Pectin biosynthesis in Gossypium anomalum

Class: Glycan metabolism. Proteins placed by automatic annotation (unreviewed entries).

Other members. Genes: CXB51_035592 (A0A8J5XQZ3), CXB51_030101 (A0A8J5XXT7), CXB51_035308 (A0A8J5Y5V1), CXB51_031361 (A0A8J5Y6N0), CXB51_021074 (A0A8J5YAP7), CXB51_030857 (A0A8J5YAR8), CXB51_027582 (A0A8J5YBA5), CXB51_019692 (A0A8J5YIK9), CXB51_013880 (A0A8J5YJK0), CXB51_020326 (A0A8J5YM45), CXB51_022865 (A0A8J5YQY3), CXB51_016949 (A0A8J5YRV6), CXB51_017225 (A0A8J5YUP1), CXB51_002670 (A0A8J5Z5G1), CXB51_004076 (A0A8J5ZJ97), CXB51_000198 (A0A8J5ZMS2), CXB51_005437 (A0A8J5ZWB7), CXB51_030704 (A0A8J6CM15), CXB51_017415 (A0A8J6CVU6), CXB51_024074 (A0A8J6CWH4)
